A KEGG organism pathway
Organism: Thermococcus indicus (Prokaryotes > Archaea > Methanobacteriota > Thermococcus)
Derived from the reference map by orthology, which does not show that the pathway is active here.

## Reactions
  5-Oxoproline => L-Glutamate. ATP + 5-Oxoproline + 2 H2O <=> ADP + Orthophosphate + L-Glutamate (R00251, EC 3.5.2.9). Catalysed by 5-oxoprolinase (ATP-hydrolysing) subunit A: FH039_07285.
  Putrescine => Spermidine. S-Adenosylmethioninamine + Putrescine <=> 5'-Methylthioadenosine + Spermidine (R01920, EC 2.5.1.16). Catalysed by spermidine synthase: speE (FH039_10885).
  Cadaverine => Aminopropylcadaverine. S-Adenosylmethioninamine + Cadaverine <=> 5'-Methylthioadenosine + Aminopropylcadaverine (R08359, EC 2.5.1.16). Catalysed by spermidine synthase: speE.

This pathway is Glutathione metabolism - Thermococcus indicus.
KEGG pathway tic00480
Class: Metabolism > Metabolism of other amino acids
